Folate biosynthesis in Mycolicibacterium canariasense
Subsystem of 228230.4 (emmamglass/ProbioticsAndWomensHealth), a genome-scale metabolic model of Mycolicibacterium canariasense. It holds 14 reactions and 17 genes.
The model file names no subsystems; reactions are grouped by the subsystem or pathway that their identifiers have in BiGG, VMH, KEGG or MetaCyc, so a group may be only a fragment of its pathway.
Gene identifiers with a prefix, such as rha:RHA1_ro06665, appear to be sequence matches in KEGG and can belong to other species.

- Chorismate + L-Glutamine <-> ADC + L-Glutamate in the cytosol. Aminodeoxychorismate Synthase (EC 2.6.1.85), encoded by rha:RHA1_ro06665 or myn:MyAD_21775 or myn:MyAD_02035.
- ATP + L-Glutamate + Dihydropteroate -> Dihydrofolate + ADP + Phosphate + H+ in the cytosol. 7,8-dihydrofolate synthetase (EC 6.3.2.12, 6.3.2.17), encoded by myn:MyAD_18815.
- ADC -> Pyruvate + H+ + ABEE in the cytosol. Aminodeoxychorismate Lyase (EC 4.1.3.38), encoded by myn:MyAD_23165.
- ABEE + 2-Amino-4-hydroxy-6-hydroxymethyl-7-8-dihydropteridinediphosphate -> Dihydropteroate + PPi in the cytosol. (2-amino-4-hydroxy-7,8-dihydropteridin-6-yl)methyl-diphosphate:4-aminobenzoate 2-amino-4-hydroxydihydropteridine-6-methenyltransferase (EC 2.5.1.15), encoded by mauu:NCTC10437_05127 or myn:MyAD_20415.
- 6-hydroxymethyl dihydropterin + ABEE <-> H2O + Dihydropteroate in the cytosol. 2-Amino-4-hydroxy-6-hydroxymethyl-7,8-dihydropteridine:4- (EC 2.5.1.15), encoded by mauu:NCTC10437_05127 or myn:MyAD_20415.
- H2O + GTP -> 8-amino-2,12,12-trihydroxy-4,4a,5a,6,9,10,11,11a,12,12a-decahydro-[1,3,2]dioxaphosphinino[4',5':5,6]pyrano[3,2-g]pteridine 2-oxide + PPi + H+ in the cytosol. Molybdenum Cofactor Biosynthesis Protein 1 (EC 4.1.99.18), encoded by myn:MyAD_22765 or aey:CDG81_02605 or mtuh:I917_06110.
- H2O + GTP -> Formamidopyrimidine nucleoside triphosphate + H+ in the cytosol. Gtp 8,9-Hydrolase (EC 3.5.4.16), encoded by fnf:BSQ88_09570 or myv:G155_26915.
- H2O + Formamidopyrimidine nucleoside triphosphate <-> 2,5-Diaminopyrimidine nucleoside triphosphate + Formate + H+ in the cytosol. Formamidopyrimidine Nucleoside Triphosphate Amidohydrolase (EC 3.5.4.16), encoded by fnf:BSQ88_09570 or myv:G155_26915.
- 2,5-Diaminopyrimidine nucleoside triphosphate <-> 2,5-Diamino-6-(5'-triphosphoryl-3',4'-trihydroxy-2'-oxopentyl)- amino-4-oxopyrimidine in the cytosol. 2,5-Diaminopyrimidine Nucleoside Triphosphate Mutase (EC 3.5.4.16), encoded by fnf:BSQ88_09570 or myv:G155_26915.
- 2,5-Diamino-6-(5'-triphosphoryl-3',4'-trihydroxy-2'-oxopentyl)- amino-4-oxopyrimidine -> 7,8-Dihydroneopterin 3'-triphosphate + H2O in the cytosol. 2-Amino-4-Hydroxy-6-(Erythro-1,2,3-Trihydroxypropyl) Dihydropteridine Triphosphate Hydrolase (EC 3.5.4.16), encoded by fnf:BSQ88_09570 or myv:G155_26915.
- 3 H2O + 7,8-Dihydroneopterin 3'-triphosphate -> 3 Phosphate + 2 H+ + Dihydroneopterin in the cytosol. 2-Amino-4-Hydroxy-6-(Erythro-1,2,3-Trihydroxypropyl) Dihydropteridine Triphosphate Phosphohydrolase (Alkaline Optimum) (EC 3.1.3.1), encoded by bac:BamMC406_4384 or llm:llmg_1854.
- Dihydroneopterin <-> Glycolaldehyde + 6-hydroxymethyl dihydropterin in the cytosol. Dihydroneopterin Aldolase (EC 4.1.2.25), encoded by myn:MyAD_24545.
- ATP + 6-hydroxymethyl dihydropterin <-> AMP + 2 H+ + 2-Amino-4-hydroxy-6-hydroxymethyl-7-8-dihydropteridinediphosphate in the cytosol. 2-amino-4-hydroxy-6-hydroxymethyldihydropteridine diphosphokinase (EC 2.7.6.3), encoded by mgro:FZ046_03180.
- 6-Lactoyl-5,6,7,8-tetrahydropterin + NADP <-> 6-Pyruvoyltetrahydropterin + NADPH + H+ in the cytosol. 6-Lactoyl-5,6,7,8-tetrahydropterin:NADP+ 2'-oxidoreductase (EC 1.1.1.153, 1.1.1.220), encoded by cfus:CYFUS_001424.